EMBL GEMs Thiothrix nivea DSM 5205: Oxidative Phosphorylation
Organism: Thiothrix nivea DSM 5205
24 reactions and 43 genes.
The model file names no subsystems; reactions are grouped by the subsystem or pathway that their identifiers have in BiGG, VMH, KEGG or MetaCyc, so a group may be only a fragment of its pathway.

reaction | equation | compartment | EC | gene rule | PMID
ATPS4rpp: ATP synthase (four protons for one ATP) (periplasm) | ADP [cytosol] + Phosphate [cytosol] + 4 H+ [periplasm] => ATP [cytosol] + 3 H+ [cytosol] + H2O [cytosol] | several | 3.6.3.14 | WP_002709453.1 and WP_002709454.1 and WP_002709455.1 and WP_002709456.1 and WP_002709457.1 and WP_002709458.1 and WP_002709459.1 and WP_002709460.1 | -
CA2abc: Calcium transport via ABC system | ATP [cytosol] + H2O [cytosol] + Calcium [extracellular space] => ADP [cytosol] + Calcium [cytosol] + H+ [cytosol] + Phosphate [cytosol] | several | 3.6.3.8 | WP_002706948.1 | -
CYTBD: Cytochrome oxidase bd (ubiquinol-8: 2 protons) | 2 H+ [cytosol] + 0.5 O2 [cytosol] + Ubiquinol-8 [cytosol] => H2O [cytosol] + Ubiquinone-8 [cytosol] + 2 H+ [extracellular space] | several | - | WP_002706681.1 and WP_002706697.1 | -
CYTBDpp: Cytochrome oxidase bd (ubiquinol-8: 2 protons) (periplasm) | 2 H+ [cytosol] + 0.5 O2 [cytosol] + Ubiquinol-8 [cytosol] => H2O [cytosol] + Ubiquinone-8 [cytosol] + 2 H+ [periplasm] | several | - | (WP_002706681.1 and WP_002706697.1) or (WP_002706697.1 and WP_002709386.1) | -
GLCDpp: Glucose dehydrogenase (ubiquinone-8 as acceptor) (periplasm) | Ubiquinone-8 [cytosol] + D-Glucose [periplasm] + H2O [periplasm] => Ubiquinol-8 [cytosol] + D-Gluconate [periplasm] + H+ [periplasm] | several | - | WP_002709170.1 | -
HYD1: Hydrogenase (ubiquinone-8: 2 protons) | 2 H+ [cytosol] + H2 [cytosol] + Ubiquinone-8 [cytosol] => Ubiquinol-8 [cytosol] + 2 H+ [extracellular space] | several | - | WP_002706870.1 and WP_002706872.1 and WP_002706873.1 | -
HYD1pp: Hydrogenase (ubiquinone-8: 2 protons) (periplasm) | 2 H+ [cytosol] + H2 [cytosol] + Ubiquinone-8 [cytosol] => Ubiquinol-8 [cytosol] + 2 H+ [periplasm] | several | - | WP_002706870.1 and WP_002706872.1 and WP_002706873.1 | -
L_LACD2: L-Lactate dehydrogenase (ubiquinone) | L-Lactate + Ubiquinone-8 => Pyruvate + Ubiquinol-8 | cytosol | 1.1.2.3 | WP_002707533.1 or (WP_002708656.1 and WP_002708657.1 and WP_002708658.1) | -
NADH5: NADH dehydrogenase (ubiquinone-8 ) | H+ + NADH + Ubiquinone-8 => NAD+ + Ubiquinol-8 | cytosol | - | WP_002708808.1 or WP_002709937.1 | -
NADTRHD: NAD transhydrogenase | NAD+ + NADPH => NADH + NADP+ | cytosol | 1.6.1.3 | WP_002708569.1 and WP_002708571.1 and WP_040839376.1 | -
NTRIR2x: Nitrite Reductase (NADH) | 5 H+ + 3 NADH + Nitrite => 2 H2O + 3 NAD+ + Ammonium | cytosol | 1.7.1.4 | WP_002709035.1 and WP_002709036.1 | -
QRr | H+ + NADPH + Ubiquinone => NADP+ + Ubiquinol | cytosol | - | WP_002708915.1 | -
TRDR: Thioredoxin reductase (NADPH) | H+ + NADPH + Oxidized thioredoxin => NADP+ + Reduced thioredoxin | cytosol | 1.8.1.9 | WP_002707040.1 or WP_002709902.1 or (WP_002707040.1 and WP_002709902.1) or (WP_002707040.1 and WP_040839487.1) | -
CYO1b | 0.5 O2 + 2 Ferrocytochrome c C42H53FeN8O6S2 => H2O + 2 Ferricytochrome c | cytosol | - | (WP_002707462.1 and WP_002707463.1 and WP_002707465.1 and WP_002707466.1) or (WP_002710483.1 and WP_002710484.1 and WP_002710486.1 and WP_040841218.1) | -
CYO1_KT: CYO1 KT | 2 H+ [cytosol] + Ubiquinol-8 [cytosol] + 2 Ferricytochrome c [cytosol] => Ubiquinone-8 [cytosol] + 2 H+ [periplasm] + 2 Ferrocytochrome c C42H53FeN8O6S2 [cytosol] | several | - | WP_002707621.1 and WP_002707622.1 and WP_002707758.1 | -
CYTBD2pp: Cytochrome oxidase bd (menaquinol-8: 2 protons) (periplasm) | 2 H+ [cytosol] + Menaquinol 8 [cytosol] + 0.5 O2 [cytosol] => H2O [cytosol] + Menaquinone 8 [cytosol] + 2 H+ [periplasm] | several | - | WP_002706681.1 and WP_002706697.1 | -
HYD2pp: Hydrogenase (menaquinone8: 2 protons) (periplasm) | 2 H+ [cytosol] + H2 [cytosol] + Menaquinone 8 [cytosol] => Menaquinol 8 [cytosol] + 2 H+ [periplasm] | several | - | WP_002706870.1 and WP_002706872.1 and WP_002706873.1 | -
L_LACD3: L-Lactate dehydrogenase (menaquinone) | L-Lactate + Menaquinone 8 => Menaquinol 8 + Pyruvate | cytosol | 1.1.2.3 | WP_002707533.1 or (WP_002708656.1 and WP_002708657.1 and WP_002708658.1) | -
NADH10: NADH dehydrogenase (menaquinone-8 & 0 protons) | H+ + Menaquinone 8 + NADH => Menaquinol 8 + NAD+ | cytosol | - | WP_002706720.1 | -
NADPHQR3: NADPH Quinone Reductase (Menaquinone-8) | H+ + Menaquinone 8 + NADPH => Menaquinol 8 + NADP+ | cytosol | - | WP_002706720.1 | -
HYD3: Hydrogenase (Demethylmenaquinone-8: 2 protons) | 2-Demethylmenaquinone 8 [cytosol] + 2 H+ [cytosol] + H2 [cytosol] => 2-Demethylmenaquinol 8 [cytosol] + 2 H+ [extracellular space] | several | 1.18.99.1 | WP_002706870.1 and WP_002706872.1 and WP_002706873.1 | -
TETDHpp2: Tetrathionate Dehydrogenase Demethylmenaquinol 8 periplasm | 2-Demethylmenaquinol 8 [cytosol] + Tetrathionate [periplasm] => 2-Demethylmenaquinone 8 [cytosol] + 2 H+ [periplasm] + 2 Thiosulfate [periplasm] | several | - | - | -
HYD3pp: Hydrogenase (Demethylmenaquinone-8: 2 protons) (periplasm) | 2-Demethylmenaquinone 8 [cytosol] + 2 H+ [cytosol] + H2 [cytosol] => 2-Demethylmenaquinol 8 [cytosol] + 2 H+ [periplasm] | several | 1.18.99.1 | WP_002706870.1 and WP_002706872.1 and WP_002706873.1 | -
TMAOR2e: Trimethylamine N-oxide reductase (demethylmenaquinol 8) | 2-Demethylmenaquinol 8 [cytosol] + H+ [extracellular space] + Trimethylamine N-oxide [extracellular space] => 2-Demethylmenaquinone 8 [cytosol] + H2O [extracellular space] + Trimethylamine [extracellular space] | several | - | - | -

Genes: WP_002709453.1, WP_002709454.1, WP_002709455.1, WP_002709456.1, WP_002709457.1, WP_002709458.1, WP_002709459.1, WP_002709460.1, WP_002706948.1, WP_002707462.1, WP_002707463.1, WP_002707465.1, WP_002707466.1, WP_002710483.1, WP_002710484.1, WP_002710486.1, WP_040841218.1, WP_002707621.1, WP_002707622.1, WP_002707758.1, WP_002706681.1, WP_002706697.1, WP_002709386.1, WP_002709170.1, WP_002706870.1, WP_002706872.1, WP_002706873.1, WP_002707533.1, WP_002708656.1, WP_002708657.1, WP_002708658.1, WP_002706720.1, WP_002708808.1, WP_002709937.1, WP_002708569.1, WP_002708571.1, WP_040839376.1, WP_002709035.1, WP_002709036.1, WP_002708915.1, WP_002707040.1, WP_002709902.1, WP_040839487.1